Metabolic network rhea_RHOBA of Rhodopirellula baltica (strain DSM 10527 / NCIMB 13988 / SH1): one group of reactions.

- H(+) (translocated) <=> H(+) [generic compartment 1]
- N(6)-succinyl-L-lysyl-[protein] + NAD(+) + H2O <=> L-lysyl-[protein] + 2''-O-succinyl-ADP-D-ribose + nicotinamide [generic compartment 1]. Genes: RB8404
- [protein]-peptidylproline (omega=0) <=> [protein]-peptidylproline (omega=180) [generic compartment 1]. Genes: RB5681

Group: reactions without an EC number
